A KEGG organism pathway
Organism: Tardiphaga alba (Prokaryotes > Bacteria > Alphaproteobacteria > Tardiphaga)
Genes are placed on KEGG's reference pathway by orthology. The organism may not use every step.

Genes:
- RPMA_02740: CoA transferase [K01796; EC 5.1.99.4]
- RPMA_08100: long-chain fatty acid--CoA ligase [K01897; EC 6.2.1.3]
- RPMA_10060: long-chain fatty acid--CoA ligase [K01897; EC 6.2.1.3]
- RPMA_11695: long-chain fatty acid--CoA ligase [K01897; EC 6.2.1.3]
- RPMA_12190: long-chain-fatty-acid--CoA ligase [K01897; EC 6.2.1.3]
- RPMA_20275: long-chain fatty acid--CoA ligase [K01897; EC 6.2.1.3]
- pimA (RPMA_23520): dicarboxylate--CoA ligase PimA [K01897; EC 6.2.1.3]
- RPMA_25250: long-chain fatty acid--CoA ligase [K01897; EC 6.2.1.3]
- RPMA_04670: NAD(+) diphosphatase [K03426; EC 3.6.1.22]
- RPMA_17215: MCD, Malonyl-CoA decarboxylase MCD [K01578; EC 4.1.1.9]
- RPMA_07490: FAD-binding oxidoreductase [K00803; EC 2.5.1.26]
- RPMA_02640: aminotransferase class V-fold PLP-dependent enzyme [K00830; EC 2.6.1.44, 2.6.1.45, 2.6.1.51]
- RPMA_09730: aminotransferase class V-fold PLP-dependent enzyme [K00830; EC 2.6.1.44, 2.6.1.45, 2.6.1.51]
- RPMA_19955: NADP-dependent isocitrate dehydrogenase [K00031; EC 1.1.1.42]
- RPMA_14595: hydroxymethylglutaryl-CoA lyase [K01640; EC 4.1.3.4]
- RPMA_01705: superoxide dismutase [K04564; EC 1.15.1.1]
- RPMA_25000: superoxide dismutase [K04564; EC 1.15.1.1]

This pathway is Peroxisome - Tardiphaga alba.
KEGG pathway talz04146
Class: Cellular Processes > Transport and catabolism

Peroxisomes are essential organelles that play a key role in redox signalling and lipid homeostasis. They contribute to many crucial metabolic processes such as fatty acid oxidation, biosynthesis of ether lipids and free radical detoxification. The biogenesis of peroxisomes starts with the early peroxins PEX3, PEX16 and PEX19 and proceeds via several steps. The import of membrane proteins into peroxisomes needs PEX19 for recognition, targeting and insertion via docking at PEX3. Matrix proteins in the cytosol are recognized by peroxisomal targeting signals (PTS) and transported to the docking complex at the peroxisomal membrane. Peroxisomes' deficiencies lead to severe and often fatal inherited peroxisomal disorders (PD). PDs are usually classified in two groups. The first group is disorders of peroxisome biogenesis which include Zellweger syndrome, and the second group is single peroxisomal enzyme deficiencies.
